Fructan biosynthesis

Organism: Cynara cardunculus var. scolymus
Source: Plant Reactome R-CCD-1119360; GO: fructan biosynthetic process (GO:0010146)

Inferred computationally, by protein orthology, from the curated rice pathway; names of forms and residue numbers follow that pathway's proteins.

Parent pathway: Carbohydrate metabolism

Steps:

(1) sucrose+sucrose->1-kestotriose+beta-D-glucose
Inputs: 2 Suc
Outputs: 1-kestotriose + beta-D-glucose
Compartment: cytosol
Catalysed by: Homologues of glycosyl hydrolases (LOC_OS02G01590.1), sucrose 1F-fructosyltransferase activity (EC 2.4.1.99)
Where:
  Suc = sucrose
  1-kestotriose = 1-kestose
  beta-D-glucose = D-glucopyranose
  Homologues of glycosyl hydrolases (LOC_OS02G01590.1) = any of Ccrd_011599, Ccrd_011600, Ccrd_006041, Ccrd_002426, Ccrd_014594, Ccrd_011524

Members (6): Ccrd_002426, Ccrd_006041, Ccrd_011524, Ccrd_011599, Ccrd_011600, Ccrd_014594